# Protein export - Halalkaliarchaeum sp. AArc-CO
KEGG pathway haaa03060
Organism: Halalkaliarchaeum sp. AArc-CO (Prokaryotes > Archaea > Methanobacteriota > Halalkaliarchaeum)
Genes are placed on KEGG's reference pathway by orthology. The organism may not use every step.
Class: Genetic Information Processing > Folding, sorting and degradation

The protein export is the active transport of proteins from the cytoplasm to the exterior of the cell, or to the periplasmic compartment in Gram-negative bacteria. The sec dependent pathway is the general protein export system that transports newly synthesized proteins into or across the cell membrane. The translocation channel is formed from a conserved trimeric membrane protein complex, called the Sec61/SecY complex. The twin-arginine translocation (Tat) pathway is another protein transport system that transports folded proteins in bacteria, archaea, and chloroplasts. Many Tat systems comprise three functionally different membrane proteins, TatA, TatB, and TatC, but TatA and TatE seem to have overlapping functions, with TatA having by far the more important role.

## Genes
  secY (AArcCO_2440): Preprotein translocase subunit SecY [K03076]
  secD (AArcCO_2595): Preprotein translocase subunit SecD [K03072]
  secF (AArcCO_2596): Preprotein translocase subunit SecF [K03074]
  ffh (AArcCO_0056): Signal recognition particle GTPase [K03106; EC 3.6.5.4]
  ftsY (AArcCO_0178): Signal recognition particle GTPase [K03110]
  sss1 (AArcCO_0638): Preprotein translocase subunit Sss1 [K07342]
  sec65 (AArcCO_1262): Signal recognition particle 19 kDa protein [K03105]
  arsA2 (AArcCO_2609): Oxyanion-translocating ATPase [K01551; EC 7.3.2.7, 7.3.-.-]
  arsA3 (AArcCO_2864): Oxyanion-translocating ATPase [K01551; EC 7.3.2.7, 7.3.-.-]
  tatA (AArcCO_0702): Sec-independent protein secretion pathway component [K03116]
  tatC (AArcCO_0398): Sec-independent protein secretion pathway component TatC [K03118]
  tatC2 (AArcCO_0399): Sec-independent protein secretion pathway component TatC [K03118]
  lepB (AArcCO_0002): Signal peptidase I [K13280; EC 3.4.21.89]
  lepB2 (AArcCO_1233): Signal peptidase I [K13280; EC 3.4.21.89]
  lepB4 (AArcCO_2139): Signal peptidase I [K13280; EC 3.4.21.89]
